Cell cycle organisation > cytokinesis > phragmoplast disassembly > NACK-PQR signalling pathway
Setaria viridis, MapMan bin assignment (PLAZA 5.0)

Identifier: 13.4.4.1
Parent bin: Cell cycle organisation > cytokinesis > phragmoplast disassembly
Child terms with annotated genes: Cell cycle organisation > cytokinesis > phragmoplast disassembly > NACK-PQR signalling pathway > microtubule-destabilizing kinesin (NACK) (1); Cell cycle organisation > cytokinesis > phragmoplast disassembly > NACK-PQR signalling pathway > MAPKK-kinase (NPK/ANP) (2); Cell cycle organisation > cytokinesis > phragmoplast disassembly > NACK-PQR signalling pathway > MAPK-kinase (NQK/ANQ) (3); Cell cycle organisation > cytokinesis > phragmoplast disassembly > NACK-PQR signalling pathway > MAP-kinase (NRK/MPK) (4)

Cell cycle organisation > cytokinesis > phragmoplast disassembly > NACK-PQR signalling pathway > microtubule-destabilizing kinesin (NACK) (1):
- LOC117857859 (kinesin-like protein KIN-7A)

Cell cycle organisation > cytokinesis > phragmoplast disassembly > NACK-PQR signalling pathway > MAPKK-kinase (NPK/ANP) (2):
- LOC117843776 (mitogen-activated protein kinase kinase kinase NPK1)
- LOC117861521 (mitogen-activated protein kinase kinase kinase NPK1)

Cell cycle organisation > cytokinesis > phragmoplast disassembly > NACK-PQR signalling pathway > MAPK-kinase (NQK/ANQ) (3):
LOC117854121, LOC117857006, LOC117849628

Cell cycle organisation > cytokinesis > phragmoplast disassembly > NACK-PQR signalling pathway > MAP-kinase (NRK/MPK) (4):
LOC117860619 LOC117837485 LOC117852185 LOC117837957
